Organism: Marinobacter lipolyticus SM19. Proteins placed by automatic annotation (unreviewed entries).

Sub-pathway: protein N(6)-(lipoyl)lysine from octanoyl-[acyl-carrier-protein]
Step 1 of 2: lipoyl(octanoyl) transferase (EC 2.3.1.181). Genes: lipB (MARLIPOL_14025, R8AY83)
  octanoyl-[ACP] + L-lysyl-[protein] = N(6)-octanoyl-L-lysyl-[protein] + holo-[ACP] + H(+) [RHEA:17665]
Step 2 of 2: lipoyl synthase (EC 2.8.1.8). Genes: lipA (MARLIPOL_13874, R8AYY5)
  [[Fe-S] cluster scaffold protein carrying a second [4Fe-4S](2+) cluster] + N(6)-octanoyl-L-lysyl-[protein] + 2 oxidized [2Fe-2S]-[ferredoxin] + 2 S-adenosyl-L-methionine + 4 H(+) = [[Fe-S] cluster scaffold protein] + N(6)-[(R)-dihydrolipoyl]-L-lysyl-[protein] + 4 Fe(3+) + 2 hydrogen sulfide + 2 5'-deoxyadenosine + 2 L-methionine + 2 reduced [2Fe-2S]-[ferredoxin] [RHEA:16585]

Pathway: protein lipoylation via endogenous pathway (protein modification) in Marinobacter lipolyticus SM19.
